One subsystem of Gut microbiome atlas model msp_0064, a genome-scale metabolic model of unclassified Bacteroidales [Alistipes] sp. CAG:435 (metagenomic species pangenome msp_0064): 9 reactions.
The model file names no subsystems; reactions are grouped by the subsystem or pathway that their identifiers have in BiGG, VMH, KEGG or MetaCyc, so a group may be only a fragment of its pathway.

1. UDP-N-acetylmuramoyl-L-alanyl-D-glutamyl-L-lysine:alanyl-D-alanine, EC 6.3.2.10
   ATP + Ala-Ala + UDP-N-acetylmuramoyl-L-alanyl-D-glutamyl-L-lysine → ADP + Phosphate + H+ + UDP-N-acetylmuramoyl-L-alanyl-D-glutamyl-L-lysyl-D-alanyl-D-alanine  (cytosol)

2. UDP-N-acetylmuramoyl-L-alanyl-D-glutamyl-L-lysine:alanyl-D-alanine, EC 6.3.2.10
   ATP + Ala-Ala + UDP-N-acetylmuramoyl-L-alanyl-gamma-D-glutamyl-L-lysine → ADP + Phosphate + H+ + UDPMurAc(oyl-L-Ala-D-gamma-Glu-L-Lys-D-Ala-D-Ala)  (cytosol)

3. UDPMurAc(oyl-L-Ala-D-gamma-Glu-L-Lys-D-Ala-D-Ala):undecaprenyl-, EC 2.7.8.13
   Undecaprenylphosphate + UDPMurAc(oyl-L-Ala-D-gamma-Glu-L-Lys-D-Ala-D-Ala) ⇌ UMP + MurAc(oyl-L-Ala-D-gamma-Glu-L-Lys-D-Ala-D-Ala)-diphospho- undecaprenol  (cytosol)

4. UDPMurAc(oyl-L-Ala-D-gamma-Glu-L-Lys-D-Ala-D-Ala):undecaprenyl-, EC 2.7.8.13
   Undecaprenylphosphate + UDP-N-acetylmuramoyl-L-alanyl-D-glutamyl-6-carboxy-L-lysyl-D-alanyl- D-alanine ⇌ UMP + Undecaprenyl-diphospho-N-acetylmuramoyl-L-alanyl-D-glutamyl-meso-2-6-diaminopimeloyl-D-alanyl-D-alanine  (cytosol)

5. UDP-N-acetylglucosamine-N-acetylmuramyl-(pentapeptide)pyrophosphoryl-undecaprenol N-acetylglucosamine transferase, EC 2.4.1.227
   UDP-N-acetylglucosamine + Undecaprenyl-diphospho-N-acetylmuramoyl-L-alanyl-D-glutamyl-meso-2-6-diaminopimeloyl-D-alanyl-D-alanine ⇌ UDP + Undecaprenyl-diphospho-N-acetylmuramoyl--N-acetylglucosamine-L-ala-D-glu-meso-2-6-diaminopimeloyl-D-ala-D-ala  (cytosol)

6. UDP-N-acetylglucosamine-N-acetylmuramyl-(pentapeptide)pyrophosphoryl-undecaprenol N-acetylglucosamine transferase, EC 2.4.1.227
   UDP-N-acetylglucosamine + MurAc(oyl-L-Ala-D-gamma-Glu-L-Lys-D-Ala-D-Ala)-diphospho- undecaprenol ⇌ UDP + Undecaprenyl-diphospho-N-acetylmuramoyl-(N-acetylglucosamine)-L-alanyl-gamma-D-glutamyl-L-lysyl-D-alanyl-D-alanine  (cytosol)

7. Undecaprenyl-diphospho-N-acetylmuramoyl-(N-acetylglucosamine)-, EC 6.3.1.2
   ATP + NH3 + Undecaprenyl-diphospho-N-acetylmuramoyl-(N-acetylglucosamine)-L-alanyl-gamma-D-glutamyl-L-lysyl-D-alanyl-D-alanine → ADP + Phosphate + H+ + Undecaprenyl-diphospho-N-acetylmuramoyl-(N-acetylglucosamine)-L-alanyl-D-isoglutaminyl-L-lysyl-D-alanyl-D-alanine  (cytosol)

8. glycyl-tRNA:undecaprenyl-diphospho-N-acetylmuramoyl-(N-acetylglucosamine)-L-alanyl-D-isoglutaminyl-L-lysyl-D-alanyl-D-alanine N6-glycyltransferase, EC 2.3.2.-
   Undecaprenyl-diphospho-N-acetylmuramoyl-(N-acetylglucosamine)-L-alanyl-D-isoglutaminyl-L-lysyl-D-alanyl-D-alanine + Glycyl-tRNA(Gly) ⇌ tRNA(Gly) + Und-PP-MurNAc-(GlcNAc)-L-Ala-D-isoglutaminyl-L-Lys-(Gly)-D-Ala-D-Ala  (cytosol)

9. Undecaprenyl-diphosphate phosphohydrolase, EC 3.6.1.27
   H2O + Bactoprenyl diphosphate → Phosphate + H+ + Undecaprenylphosphate  (cytosol)

Subsystem: Peptidoglycan biosynthesis